Organism: Mus musculus (translated from human by orthology)
Evidence: text mining, prediction, high-throughput screens or automatic expansion of pathway diagrams; not curated as such by hand

Text-mined or predicted regulation:
1. Hif1a (Hypoxia-inducible factor 1-alpha) regulates transcription of [this gene product] [HTRIdb, PAZAR, DoRothEA confidence D; PMID 19828020]
2. Transcription factors without a cited paper, each regulates transcription of [this gene product]: E2f1, Ets1, Foxa1, Foxp1, Gata2, Gata3, Spi1, Tfap2c [PAZAR, DoRothEA confidence D]

Target: Slc35e1
Identifier: Q8CD26
Protein name: Solute carrier family 35 member E1